A KEGG organism pathway
Organism: Falsirhodobacter algicola (Prokaryotes > Bacteria > Alphaproteobacteria > Falsirhodobacter)
Projected from a reference pathway through KEGG orthologs, so not all of it need apply to this organism.
Only part of this genome's gene assignments is listed here.

[Reactions]
- Ammonia => L-Glutamine. ATP + L-Glutamate + Ammonia <=> ADP + Orthophosphate + L-Glutamine (R00253, EC 6.3.1.2). Catalysed by glutamine synthetase: GR316_01295, glnA (GR316_01930), GR316_10590, glnT (GR316_12280).
- L-Glutamate <=> Ammonia. L-Glutamate + NAD+ + H2O <=> 2-Oxoglutarate + Ammonia + NADH + H+ (R00243, EC 1.4.1.3). Catalysed by glutamate dehydrogenase (NAD(P)+): GR316_03875.
- L-Glutamate <=> Ammonia. L-Glutamate + NADP+ + H2O <=> 2-Oxoglutarate + Ammonia + NADPH + H+ (R00248, EC 1.4.1.13, 1.4.1.3). Catalysed by glutamate dehydrogenase (NAD(P)+): GR316_03875; glutamate synthase (NADPH) large chain: gltB (GR316_07480); glutamate synthase (NADPH) small chain: GR316_07490.
- L-Glutamine => L-Glutamate. 2 L-Glutamate + NADP+ <=> L-Glutamine + 2-Oxoglutarate + NADPH + H+ (R00114, EC 1.4.1.13). Catalysed by glutamate synthase (NADPH) large chain: gltB; glutamate synthase (NADPH) small chain: GR316_07490.
- CO2 => HCO3-. HCO3- + H+ <=> CO2 + H2O (R10092, EC 4.2.1.1). Catalysed by carbonic anhydrase: GR316_06665.

Name of this pathway: Nitrogen metabolism - Falsirhodobacter algicola
KEGG pathway fap00910
Class: Metabolism > Energy metabolism
